# Cell wall organisation > sporopollenin

Organism: Anthoceros agrestis
Source: MapMan bin assignment (PLAZA 5.0)

Cell wall organisation > sporopollenin > biosynthesis (5):
- AagrBONN_evm.TU.Sc2ySwM_117.3247
- AagrBONN_evm.TU.Sc2ySwM_344.4312
- AagrBONN_evm.TU.Sc2ySwM_362.679
- AagrBONN_evm.TU.Sc2ySwM_362.680
- AagrBONN_evm.TU.Sc2ySwM_368.2368

Cell wall organisation > sporopollenin > exine wall formation (4):
AagrBONN_evm.TU.Sc2ySwM_369.563, AagrBONN_evm.TU.Sc2ySwM_344.2624, AagrBONN_evm.TU.Sc2ySwM_228.3500, AagrBONN_evm.TU.Sc2ySwM_344.2622

Identifier: 21.8
Parent bin: Cell wall organisation
Child terms with annotated genes: Cell wall organisation > sporopollenin > biosynthesis (5); Cell wall organisation > sporopollenin > exine wall formation (4)
